Organism: Flavobacterium aquaticum. Proteins placed by automatic annotation (unreviewed entries).

Sub-pathway: D-glyceraldehyde 3-phosphate and glycerone phosphate from D-glucose
Step 2 of 4: glucose-6-phosphate isomerase (EC 5.3.1.9). Genes: pgi (B0I03_103261, A0A327YVQ6)
  alpha-D-glucose 6-phosphate = beta-D-fructose 6-phosphate [RHEA:11816]
Step 3 of 4: 6-phosphofructokinase (EC 2.7.1.11). Genes: pfkA (B0I03_105210, A0A327YL49)
  beta-D-fructose 6-phosphate + ATP = beta-D-fructose 1,6-bisphosphate + ADP + H(+) [RHEA:16109]
Step 4 of 4: fructose-bisphosphate aldolase (EC 4.1.2.13). Genes: B0I03_10669 (A0A327YSE3)
  beta-D-fructose 1,6-bisphosphate = D-glyceraldehyde 3-phosphate + dihydroxyacetone phosphate [RHEA:14729]

Sub-pathway: D-glyceraldehyde 3-phosphate from glycerone phosphate
Step 1 of 1: triose-phosphate isomerase (EC 5.3.1.1). Genes: tpiA (B0I03_107157, A0A327YKH3)
  D-glyceraldehyde 3-phosphate = dihydroxyacetone phosphate [RHEA:18585]

Sub-pathway: pyruvate from D-glyceraldehyde 3-phosphate
Step 2 of 5: phosphoglycerate kinase (EC 2.7.2.3). Genes: pgk (B0I03_103169, A0A327YS13)
  (2R)-3-phosphoglycerate + ATP = (2R)-3-phospho-glyceroyl phosphate + ADP [RHEA:14801]
Step 3 of 5: phosphoglycerate mutase (2,3-diphosphoglycerate-dependent) (EC 5.4.2.11); phosphoglycerate mutase (2,3-diphosphoglycerate-independent) (EC 5.4.2.12). Genes: gpmI (B0I03_102130, A0A327YX61)
  (2R)-2-phosphoglycerate = (2R)-3-phosphoglycerate [RHEA:15901]
Step 4 of 5: phosphopyruvate hydratase (EC 4.2.1.11). Genes: eno (B0I03_104261, A0A327YSP9)
  (2R)-2-phosphoglycerate = phosphoenolpyruvate + H2O [RHEA:10164]
Step 5 of 5: pyruvate kinase (EC 2.7.1.40). Genes: B0I03_103270 (A0A327YRL1)
  pyruvate + ATP = phosphoenolpyruvate + ADP + H(+) [RHEA:18157]

Pathway: glycolysis (carbohydrate degradation) in Flavobacterium aquaticum.
